CDP-diacylglycerol degradation in Caballeronia terrestris

Class: Phospholipid metabolism. Proteins placed by automatic annotation (unreviewed entries).

Sub-pathway: phosphatidate from CDP-diacylglycerol
Step 1 of 1: CDP-diacylglycerol diphosphatase (EC 3.6.1.26). Genes: cdh (AWB67_03321, A0A158J3T6)
  a CDP-1,2-diacyl-sn-glycerol + H2O = a 1,2-diacyl-sn-glycero-3-phosphate + CMP + 2 H(+) [RHEA:15221]
